cycloartenol biosynthesis

Organism: Zea mays
Source: CornCyc table of 20230103 (computationally predicted pathway/genome database)

Reactions in order:
1. (3S)-2,3-epoxy-2,3-dihydrosqualene => cycloartenol (EC 5.4.99.8; CYCLOARTENOL-SYNTHASE-RXN)
   enzyme: cycloartenol synthase, encoded by Zm00001eb087200, Zm00001eb208140, Zm00001eb232070, Zm00001eb336350, Zm00001eb336360, Zm00001eb414010

Genes (6): Zm00001eb087200, Zm00001eb208140, Zm00001eb232070, Zm00001eb336350, Zm00001eb336360, Zm00001eb414010

Identifier: PWY-8028
Pathway class: Sterol Biosynthesis; Triterpenoid Biosynthesis
Linked pathways: cycloartenol -> ergosterol biosynthesis II; (3S)-2,3-epoxy-2,3-dihydrosqualene -> epoxysqualene biosynthesis
Evidence in the reference record: experimental
References: PMID 18154734

Summary (from the reference record of this pathway):
Oxidosqualene cyclases (OSCs) are among the most conserved sterol bosynthetic enzymes at the sequence level, and homologues have been detected in all species capable of sterol synthesis. There are two main types of sterols-producing OSCs based on the end product of the cyclization: EC 5.4.99.7, lanosterol synthase, which is found in animals, fungi, choanozoa, trypanosomatids, dinoflagellates, and some bacteria such as Methylococcus capsulatus; and EC 5.4.99.8, cycloartenol synthase, which is found in higher plants, red and green algae, amoebozoa, diatoms, euglenids, heterolobosea and some bacteria such as Stigmatella aurantiaca (see cycloartenol biosynthesis) [PMID 12519197, 24596261]. A rare third type is EC 5.4.99.47, parkeol synthase [PMID 21526825]. The reaction catalyzed by OSCs is remarkably complex [PMID 16754609]. The key steps in the cyclization include: 1. Positioning of squalene 2,3-epoxide in a prefolded configuration within the active site. 2. Protonation of the epoxide group by a catalytic acid. 3. Ring formation, during which cation intermediates are stabilized by cation–π interactions with aromatic residues of the active site, followed by migration of the cation out to C20. 4. Skeletal rearrangement via hydride- and methyl-shifts (largely spontaneous) as the proton migrates back to a region of high π-electron density around the B/C rings. 5. Deprotonation by basic residues to quench the final protosteryl cation; the position of the deprotonation determines the OSC product (lanosterol versus cycloartenol). It has been proposed that the ancestral sterol biosynthesis pathway produced cycloartenol as a final product, and that the evolution of the pathway beyond cycloartenol took place only as a result of the rising concentrations of oxygen in the atmosphere following the onset of photosynthesis [PMID 9383366].
